Organism: Rattus norvegicus (translated from human by orthology)
Modification: phosphorylation

Substrates and sites (the sources may list a subunit or partner of the modifying enzyme):
1. Acaca: Ser79 [HPRD, KEA, PhosphoSite, SIGNOR; PMID 18212344, 18669648, 18707149, 18767875, 19651622, 20068231, 20166139, 2900138, 7907095, 11052978, 12015362, 29899443]
2. Armc10: Ser43 [PhosphoSite, SIGNOR; PMID 30631047]
3. Baiap2: Ser366 [SIGNOR; PMID 19933840, 22137581]; Ser367 [SIGNOR; PMID 19933840, 22137581]
4. Ccny: Ser326 [SIGNOR; PMID 32723157]
5. Cdc27: Ser380 [SIGNOR; PMID 22137581]
6. Crtc2: Ser170 [SIGNOR; PMID 21892142]; Ser171 [PhosphoSite, SIGNOR; PMID 20577053]
7. Cry1: Ser71 [SIGNOR; PMID 19833968, 21892142]; Ser280 [SIGNOR; PMID 19833968]
8. Ctbp1: Ser147 [SIGNOR; PMID 23291169]
9. D3ZT14: Ser318 [SIGNOR; PMID 23905686]
10. Dnmt1: Ser718 [PhosphoSite, SIGNOR; PMID 28143904]
11. Eef2k: Ser398 [SIGNOR; PMID 22669845]
12. Epm2a: Ser25 [PhosphoSite, SIGNOR; PMID 21728993]
13. Fh: Ser75 [PhosphoSite, SIGNOR, Sparser; PMID 28628081, 29930302]
14. Gbf1: Thr1337 [HPRD, PhosphoSite, SIGNOR, Sparser; PMID 18063581, 24728583]
15. Gys1: Ser8 [SIGNOR; PMID 22233421]
16. Gys2: Ser8 [SIGNOR; PMID 22233421]
17. Hdac5: Ser83 [SIGNOR; PMID 21892142]; Ser322 [SIGNOR; PMID 21892142]
18. Kcna5: Ser561 [SIGNOR; PMID 30279167]
19. Klc2: Ser582 [HPRD, PhosphoSite, SIGNOR, phosphoELM; PMID 21725060]
20. Lipe: Ser865 [SIGNOR; PMID 9636039]
21. Mapt: Ser204 [SIGNOR; PMID 21204788]; Thr542 [PhosphoSite, SIGNOR; PMID 21204788]; Ser573 [PhosphoSite, REACH, SIGNOR, Sparser; PMID 23583109, 28410655, 21204788]
22. Mtor: Ser1261 [SIGNOR; PMID 31186373]
23. NP+001101811: Ser317 [PhosphoSite, SIGNOR, Sparser; PMID 19584320, 21205641, 27325266, 28295473]; Ser637 [HPRD, PhosphoSite, SIGNOR, phosphoELM; PMID 19584320, 21205641]
24. NP+001127971: Ser722 [PhosphoSite, SIGNOR; PMID 18439900]
25. Nos3: Thr494 [SIGNOR; PMID 24379783]; Ser1176 [HPRD, KEA, PhosphoSite, REACH, SIGNOR, phosphoELM; PMID 10376603, 11696579, 12446767, 12791703, 16043647, 16126727, 11729179, 18303014, 21597006]
26. Pak2: Ser20 [PhosphoSite, SIGNOR; PMID 22137581]
27. Pdha1: Ser295 [PhosphoSite, SIGNOR; PMID 33022274]
28. Pfkfb2: Ser466 [SIGNOR; PMID 11069105, 20640476]; Ser469 [HPRD, KEA, PhosphoSite, SIGNOR, phosphoELM; PMID 12853467, 17924679, 18669648, 18767875, 19413330, 19651622, 20068231, 1322130, 11069105, 20640476]
29. Pfkfb3: Ser461 [HPRD, KEA, PhosphoSite, SIGNOR, phosphoELM; PMID 12065600, 9836440]; Ser490 [HPRD, KEA, PhosphoSite, SIGNOR, phosphoELM; PMID 12065600, 9836440]
30. Ppp1r3c: Ser33 [PhosphoSite, SIGNOR; PMID 19171932]
31. Prkaa1: Ser486 [SIGNOR; PMID 17023420]
32. Prps1: Ser180 [PhosphoSite, SIGNOR; PMID 29074724]
33. Prps2: Ser180 [SIGNOR; PMID 29074724]
34. Raf1: Ser259 [KEA, PhosphoSite, SIGNOR; PMID 10576742, 11971957, 11997508, 12801936]; Ser621 [HPRD, KEA, PhosphoSite, SIGNOR, phosphoELM; PMID 11971957, 19007248, 19651622, 20068231, 20166139, 9091312, 9710607]
35. Rb1: Ser803 [PhosphoSite, SIGNOR; PMID 19217427]
36. Rbbp7: Ser314 [SIGNOR; PMID 28143904]
37. Sirt7: Thr154 [PhosphoSite, SIGNOR; PMID 27511885]
38. Slc12a2: Ser73 [PhosphoSite, SIGNOR; PMID 24702155]
39. Slc9a3: Ser552 [SIGNOR; PMID 38047302]; Ser560 [SIGNOR; PMID 38047302]
40. Stim1: Ser257 [PhosphoSite, SIGNOR; PMID 31381180]; Ser521 [PhosphoSite]
41. Tbc1d1: Ser231 [PhosphoSite, SIGNOR, Sparser; PMID 17995453, 27826658]
42. Tp53: Ser15 [PhosphoSite, REACH, RLIMS-P, SIGNOR; PMID 15866171, 23476055, 23589839]
43. Tsc2: Ser1346 [PhosphoSite, REACH, SIGNOR; PMID 16959574, 30250195]; Ser1389 [PhosphoSite, REACH, SIGNOR; PMID 16959574, 30250195]
44. Txnip: Ser308 [PhosphoSite, SIGNOR; PMID 23453806]
45. Vasp: Thr274 [HPRD, PhosphoSite, SIGNOR, Sparser, phosphoELM; PMID 17082196, 20191567]; Ser318 [SIGNOR; PMID 21945940]
46. XP+008764065: Ser178 [SIGNOR; PMID 21892142]
47. Yap1: Ser94 [PhosphoSite, SIGNOR, Sparser; PMID 29366442, 32271880, 25751140]
48. Znf692: Ser471 [SIGNOR; PMID 17097062]

Enzyme: Prkag2